DUMP biosynthesis in Actinomadura citrea

Class: Pyrimidine metabolism. Proteins placed by automatic annotation (unreviewed entries).

Sub-pathway: dUMP from dCTP
Step 1 of 1: dCTP deaminase (dUMP-forming) (EC 3.5.4.30). Genes: dcd (BJ999_000498, A0A7Y9G5B8)
  dCTP + 2 H2O = dUMP + NH4(+) + diphosphate [RHEA:19205]

Sub-pathway: dUMP from dCTP (dUTP route)
Step 2 of 2: dUTP diphosphatase (EC 3.6.1.23). Genes: dut (BJ999_006029, A0A7Y9GFV4)
  dUTP + H2O = dUMP + diphosphate + H(+) [RHEA:10248]
